Organism: Litoreibacter meonggei. Proteins placed by automatic annotation (unreviewed entries).

Sub-pathway: (S)-tetrahydrodipicolinate from L-aspartate
Step 1 of 4: aspartate kinase (EC 2.7.2.4). Genes: BCF46_0817 (A0A497X646)
  L-aspartate + ATP = 4-phospho-L-aspartate + ADP [RHEA:23776]
Step 2 of 4: aspartate-semialdehyde dehydrogenase (EC 1.2.1.11). Genes: asd (BCF46_3192, A0A497VTP0)
  L-aspartate 4-semialdehyde + phosphate + NADP(+) = 4-phospho-L-aspartate + NADPH + H(+) [RHEA:24284]
Step 3 of 4: 4-hydroxy-tetrahydrodipicolinate synthase (EC 4.3.3.7). Genes: dapA (BCF46_2935, A0A497VG10)
  L-aspartate 4-semialdehyde + pyruvate = (2S,4S)-4-hydroxy-2,3,4,5-tetrahydrodipicolinate + H2O + H(+) [RHEA:34171]
Step 4 of 4: 4-hydroxy-tetrahydrodipicolinate reductase (EC 1.17.1.8). Genes: dapB (BCF46_2078, A0A497WS65)
  (S)-2,3,4,5-tetrahydrodipicolinate + NADP(+) + H2O = (2S,4S)-4-hydroxy-2,3,4,5-tetrahydrodipicolinate + NADPH + H(+) [RHEA:35331]
  (S)-2,3,4,5-tetrahydrodipicolinate + NAD(+) + H2O = (2S,4S)-4-hydroxy-2,3,4,5-tetrahydrodipicolinate + NADH + H(+) [RHEA:35323]

Sub-pathway: LL-2,6-diaminopimelate from (S)-tetrahydrodipicolinate (succinylase route)
Step 1 of 3: 2,3,4,5-tetrahydropyridine-2,6-dicarboxylate N-succinyltransferase (EC 2.3.1.117). Genes: dapD (BCF46_3144, A0A497VCL6)
  (S)-2,3,4,5-tetrahydrodipicolinate + succinyl-CoA + H2O = (S)-2-succinylamino-6-oxoheptanedioate + CoA [RHEA:17325]
Step 3 of 3: succinyl-diaminopimelate desuccinylase (EC 3.5.1.18). Genes: dapE (BCF46_3140, A0A497VGK1)
  N-succinyl-(2S,6S)-2,6-diaminopimelate + H2O = (2S,6S)-2,6-diaminopimelate + succinate [RHEA:22608]

Sub-pathway: DL-2,6-diaminopimelate from LL-2,6-diaminopimelate
Step 1 of 1: diaminopimelate epimerase (EC 5.1.1.7). Genes: dapF (BCF46_2196, A0A497WPU3)
  (2S,6S)-2,6-diaminopimelate = meso-2,6-diaminopimelate [RHEA:15393]

Sub-pathway: L-lysine from DL-2,6-diaminopimelate
Step 1 of 1: diaminopimelate decarboxylase (EC 4.1.1.20). Genes: lysA (BCF46_3411, A0A497VBJ8)
  meso-2,6-diaminopimelate + H(+) = L-lysine + CO2 [RHEA:15101]

Pathway: L-lysine biosynthesis via DAP pathway (amino-acid biosynthesis) in Litoreibacter meonggei.
